Purine metabolism in Dyadobacter koreensis DSM 19938
Subsystem of EMBL GEMs Dyadobacter koreensis DSM 19938, a genome-scale metabolic model of Dyadobacter koreensis DSM 19938. It holds 3 reactions and 1 gene.
The model file names no subsystems; reactions are grouped by the subsystem or pathway that their identifiers have in BiGG, VMH, KEGG or MetaCyc, so a group may be only a fragment of its pathway.

- ATP + Deoxyadenosine → ADP + DAMP + H+ in the cytosol. Deoxyadenosine kinase (EC 2.7.1.76), encoded by WP_090338258.1.
- ATP + Deoxyguanosine → ADP + DGMP + H+ in the cytosol. Deoxyguanosine kinase (EC 2.7.1.113, 2.7.1.145, 2.7.1.74), no gene assigned.
- Guanosine + H2O → Guanine + D-Ribose in the cytosol. Gnnuc (EC 3.2.2.8), no gene assigned.